# Nicotinate and nicotinamide metabolism - Limosilactobacillus frumenti
KEGG pathway lfn00760
Organism: Limosilactobacillus frumenti (Prokaryotes > Bacteria > Bacilli > Limosilactobacillus)
Projected from a reference pathway through KEGG orthologs, so not all of it need apply to this organism.
Class: Metabolism > Metabolism of cofactors and vitamins

Reactions
  Nicotinate D-ribonucleotide <=> Deamino-NAD+. ATP + Nicotinate D-ribonucleotide <=> Diphosphate + Deamino-NAD+ (R03005, EC 2.7.7.18). Catalysed by nicotinate-nucleotide adenylyltransferase: LF145_05615.
  Deamino-NAD+ => NAD+. ATP + Deamino-NAD+ + Ammonia <=> AMP + Diphosphate + NAD+ (R00189, EC 6.3.1.5). Catalysed by NAD+ synthase: nadE (LF145_01530).
  Nicotinate D-ribonucleotide <=> Nicotinate. Nicotinate D-ribonucleotide + Diphosphate + ADP + Orthophosphate <=> Nicotinate + 5-Phospho-alpha-D-ribose 1-diphosphate + ATP + H2O + H+ (R01724, EC 6.3.4.21). Catalysed by nicotinate phosphoribosyltransferase: LF145_01525, LF145_06600.
  Nicotinamide D-ribonucleotide <=> NAD+. ATP + Nicotinamide D-ribonucleotide <=> Diphosphate + NAD+ (R00137, EC 2.7.7.18). Catalysed by nicotinate-nucleotide adenylyltransferase: LF145_05615.
  NAD+ => NADP+. ATP + NAD+ <=> ADP + NADP+ (R00104, EC 2.7.1.23). Catalysed by NAD+ kinase: LF145_03095.
  NAD+ => Nicotinamide. NAD+ + Histone N6-acetyl-L-lysine + H2O <=> Nicotinamide + Histone-L-lysine + O-Acetyl-ADP-ribose + H+ (R10633, EC 2.3.1.286). Catalysed by NAD-dependent protein deacetylase/lipoamidase: LF145_01110.
  NAD+ => Nicotinamide. NAD+ + Protein N6-acetyl-L-lysine + H2O <=> Nicotinamide + Protein lysine + O-Acetyl-ADP-ribose + H+ (R10634, EC 2.3.1.286). Catalysed by NAD-dependent protein deacetylase/lipoamidase: LF145_01110.
